Organism: Cognatiyoonia koreensis. Proteins placed by automatic annotation (unreviewed entries).

Sub-pathway: L-valine from pyruvate
Step 1 of 4: acetolactate synthase (EC 2.2.1.6). Genes: SAMN04488515_0817 (A0A1I0NTF8), SAMN04488515_0818 (A0A1I0NVK7)
  2 pyruvate + H(+) = (2S)-2-acetolactate + CO2 [RHEA:25249]
Step 2 of 4: ketol-acid reductoisomerase (NADP(+)) (EC 1.1.1.86); ketol-acid reductoisomerase [NAD(P)(+)] (EC 1.1.1.383). Genes: ilvC (SAMN04488515_0587, A0A1I0NG62)
  (2R)-2,3-dihydroxy-3-methylbutanoate + NADP(+) = (2S)-2-acetolactate + NADPH + H(+) [RHEA:22068]
  (2R,3R)-2,3-dihydroxy-3-methylpentanoate + NADP(+) = (S)-2-ethyl-2-hydroxy-3-oxobutanoate + NADPH + H(+) [RHEA:13493]
Step 3 of 4: dihydroxy-acid dehydratase (EC 4.2.1.9). Genes: ilvD (SAMN04488515_2608, A0A1I0RFI5)
  (2R,3R)-2,3-dihydroxy-3-methylpentanoate = (S)-3-methyl-2-oxopentanoate + H2O [RHEA:27694]
  (2R)-2,3-dihydroxy-3-methylbutanoate = 3-methyl-2-oxobutanoate + H2O [RHEA:24809]
Step 4 of 4: branched-chain-amino-acid transaminase (EC 2.6.1.42). Genes: ilvE (SAMN04488515_2885, A0A1I0RL32)
  L-valine + 2-oxoglutarate = 3-methyl-2-oxobutanoate + L-glutamate [RHEA:24813]
  L-isoleucine + 2-oxoglutarate = (S)-3-methyl-2-oxopentanoate + L-glutamate [RHEA:24801]
  L-leucine + 2-oxoglutarate = 4-methyl-2-oxopentanoate + L-glutamate [RHEA:18321]

Pathway: L-valine biosynthesis (amino-acid biosynthesis) in Cognatiyoonia koreensis.
